Hydrogen sulfide biosynthesis in Xylaria multiplex

Class: Sulfur metabolism. Proteins placed by automatic annotation (unreviewed entries).

Sub-pathway: sulfite from sulfate
Step 2 of 3: adenylyl-sulfate kinase (EC 2.7.1.25). Genes: GQX73_g6357 (A0A7C8MKL9)
  adenosine 5'-phosphosulfate + ATP = 3'-phosphoadenylyl sulfate + ADP + H(+) [RHEA:24152]
